Organism: Ramlibacter pinisoli. Proteins placed by automatic annotation (unreviewed entries).

Sub-pathway: phenylpyruvate from prephenate
Step 1 of 1: prephenate dehydratase (EC 4.2.1.51); chorismate mutase (EC 5.4.99.5). Genes: pheA (GON04_05740, A0A6N8IQ49)
  prephenate + H(+) = 3-phenylpyruvate + CO2 + H2O [RHEA:21648]
  chorismate = prephenate [RHEA:13897]

Pathway: L-phenylalanine biosynthesis (amino-acid biosynthesis) in Ramlibacter pinisoli.
